AMP biosynthesis via de novo pathway in Fusarium austroafricanum

Class: Purine metabolism. Proteins placed by automatic annotation (unreviewed entries).

Sub-pathway: AMP from IMP
Step 1 of 2: adenylosuccinate synthase (EC 6.3.4.4). Genes: F53441_13882 (A0A8H4NHW3), F53441_10820 (A0A8H4NNW7)
  IMP + L-aspartate + GTP = N(6)-(1,2-dicarboxyethyl)-AMP + GDP + phosphate + 2 H(+) [RHEA:15753]
